L-histidine degradation into L-glutamate in Phytophthora nicotianae P1569

Class: Amino-acid degradation. Proteins placed by automatic annotation (unreviewed entries).

Sub-pathway: N-formimidoyl-L-glutamate from L-histidine
Step 2 of 3: urocanate hydratase (EC 4.2.1.49). Genes: F443_07662 (V9FAZ3)
  4-imidazolone-5-propanoate = trans-urocanate + H2O [RHEA:13101]
Step 3 of 3: imidazolonepropionase (EC 3.5.2.7). Genes: F443_04154 (V9FMT4)
  4-imidazolone-5-propanoate + H2O = N-formimidoyl-L-glutamate [RHEA:23660]
